Purine biosynthesis in Desulfurivibrio alkaliphilus AHT 2

Genome GCF_000092205.1 (Thermodesulfobacteriota); 16 of 20 orthologous groups present.

- PurF, Glutamine phosphoribosylpyrophosphate amidotransferase (COG0034; EC 2.4.2.14): DAAHT2_RS08330 (WP_013163856.1, 492 aa)
- PurD, Phosphoribosylamine-glycine ligase (COG0151; EC 6.3.4.13): DAAHT2_RS06895 (WP_013163570.1, 426 aa)
- PurN, Folate-dependent phosphoribosylglycinamide formyltransferase (COG0299; EC 2.1.2.2): DAAHT2_RS02540 (WP_013162738.1, 188 aa)
- PurL1, Phosphoribosylformylglycinamidine (FGAM) synthase, synthetase domain (COG0046; EC 6.3.5.3): DAAHT2_RS09560 (WP_013164086.1, 996 aa)
- PurL2, Phosphoribosylformylglycinamidine (FGAM) synthase, glutamine amidotransferase domain (COG0047; EC 6.3.5.3): DAAHT2_RS03250 (WP_013162872.1, 275 aa)
- PurS, Phosphoribosylformylglycinamidine (FGAM) synthase, PurS subunit (COG1828; EC 6.3.5.3): DAAHT2_RS09560 (WP_013164086.1, 996 aa)
- PurM, Phosphoribosylaminoimidazole (AIR) synthetase (COG0150; EC 6.3.3.1): DAAHT2_RS05510 (WP_013163308.1, 354 aa)
- PurK, Phosphoribosylaminoimidazole carboxylase (NCAIR synthetase) (COG0026; EC 6.3.4.18): DAAHT2_RS07720 (WP_013163731.1, 369 aa)
- PurE, Phosphoribosylcarboxyaminoimidazole (NCAIR) mutase (COG0041; EC 5.4.99.18): DAAHT2_RS07725 (WP_013163732.1, 169 aa)
- PurC, Phosphoribosylaminoimidazole-succinocarboxamide (SAICAR) synthase (COG0152; EC 6.3.2.6): DAAHT2_RS06830 (WP_013163557.1, 296 aa)
- PurB, Adenylosuccinate lyase (COG0015; EC 4.3.2.2): DAAHT2_RS04060 (WP_013163035.1, 481 aa)
- PurH, Phosphoribosylaminoimidazolecarboxamide formyltransferase (AICAR transformylase) (COG0138; EC 2.1.2.3): DAAHT2_RS02535 (WP_013162737.1, 205 aa), DAAHT2_RS07250 (WP_013163643.1, 429 aa)
- PurA, Adenylosuccinate synthase (COG0104; EC 6.3.4.4): DAAHT2_RS08645 (WP_013163914.1, 432 aa)
- GuaB, IMP dehydrogenase/GMP reductase (COG0516; EC 1.1.1.205): DAAHT2_RS07885 (WP_013163765.1, 486 aa)
- GuaA1, GMP synthase, glutamine amidotransferase domain (COG0518; EC 6.3.5.2): DAAHT2_RS00685 (WP_013162373.1, 239 aa), DAAHT2_RS07890 (WP_013163766.1, 518 aa)
- GuaA2, GMP synthase, PP-ATPase domain/subunit (COG0519; EC 6.3.5.2): DAAHT2_RS07890 (WP_013163766.1, 518 aa)
Not found in this genome: PurT (COG0027), PurU (COG0788), PurP (COG1759), PurO (COG3363)
